# Pyruvate metabolism - Mangrovivirga cuniculi
KEGG pathway fpf00620
Organism: Mangrovivirga cuniculi (Prokaryotes > Bacteria > Bacteroidota > Mangrovivirga)
Derived from the reference map by orthology, which does not show that the pathway is active here.
Class: Metabolism > Carbohydrate metabolism

Pyruvate oxidation, pyruvate => acetyl-CoA (module M00307, complete in this genome)
Step 1: Pyruvate + Thiamin diphosphate => 2-(alpha-Hydroxyethyl)thiamine diphosphate. Pyruvate + Thiamin diphosphate <=> 2-(alpha-Hydroxyethyl)thiamine diphosphate + CO2 (R00014, EC 1.2.4.1). Catalysed by pyruvate dehydrogenase E1 component subunit alpha: pdhA (DCC35_01555); pyruvate dehydrogenase E1 component subunit beta: DCC35_08600.
Step 2: 2-(alpha-Hydroxyethyl)thiamine diphosphate + Enzyme N6-(lipoyl)lysine <=> [Dihydrolipoyllysine-residue acetyltransferase] S-acetyldihydrolipoyllysine + Thiamin diphosphate (R03270, EC 1.2.4.1). Catalysed by pyruvate dehydrogenase E1 component subunit alpha: pdhA; pyruvate dehydrogenase E1 component subunit beta: DCC35_08600.
Step 3: [Dihydrolipoyllysine-residue acetyltransferase] S-acetyldihydrolipoyllysine <=> Acetyl-CoA + Enzyme N6-(dihydrolipoyl)lysine. Acetyl-CoA + Enzyme N6-(dihydrolipoyl)lysine <=> CoA + [Dihydrolipoyllysine-residue acetyltransferase] S-acetyldihydrolipoyllysine (R02569, EC 2.3.1.12). Catalysed by pyruvate dehydrogenase E2 component (dihydrolipoyllysine-residue acetyltransferase): DCC35_09155.
Alternative to steps 1-3: Pyruvate => Acetyl-CoA. Pyruvate + CoA + NAD+ <=> Acetyl-CoA + CO2 + NADH + H+ (R00209, EC 1.2.1.104). Catalysed by pyruvate dehydrogenase E1 component subunit alpha: pdhA; pyruvate dehydrogenase E1 component subunit beta: DCC35_08600; dihydrolipoyl dehydrogenase: lpdA (DCC35_00095), lpdA (DCC35_05620), DCC35_15265; pyruvate dehydrogenase E2 component (dihydrolipoyllysine-residue acetyltransferase): DCC35_09155. Alternatively: 2 Reduced ferredoxin + Acetyl-CoA + CO2 + 2 H+ <=> 2 Oxidized ferredoxin + Pyruvate + CoA (R01196, EC 1.2.7.11). Catalysed by 2-oxoglutarate/2-oxoacid ferredoxin oxidoreductase subunit alpha: DCC35_06580.
Step 4: Enzyme N6-(dihydrolipoyl)lysine <=> Enzyme N6-(lipoyl)lysine. Enzyme N6-(dihydrolipoyl)lysine + NAD+ <=> Enzyme N6-(lipoyl)lysine + NADH + H+ (R07618, EC 1.8.1.4). Catalysed by dihydrolipoyl dehydrogenase: lpdA, DCC35_15265.

Further reactions
Oxaloacetate <=> (S)-Malate. (S)-Malate + NAD+ <=> Oxaloacetate + NADH + H+ (R00342, EC 1.1.1.37). Catalysed by malate dehydrogenase: mdh (DCC35_07805).
Phosphoenolpyruvate => Pyruvate. ATP + Pyruvate <=> ADP + Phosphoenolpyruvate (R00200, EC 2.7.1.40). Catalysed by pyruvate kinase: pyk (DCC35_08545).
Acetyl phosphate => Acetate. Acetyl phosphate + H2O <=> Acetate + Orthophosphate (R00317, EC 3.6.1.7). Catalysed by acylphosphatase: DCC35_00410.
Acetate <=> Acetyl adenylate. ATP + Acetate <=> Diphosphate + Acetyl adenylate (R00316, EC 6.2.1.1). Catalysed by acetyl-CoA synthetase: acs (DCC35_14395).
Acetyl adenylate <=> Acetyl-CoA. Acetyl adenylate + CoA <=> AMP + Acetyl-CoA (R00236, EC 6.2.1.1). Catalysed by acetyl-CoA synthetase: acs.
Acetyl-CoA => Acetoacetyl-CoA. 2 Acetyl-CoA <=> CoA + Acetoacetyl-CoA (R00238, EC 2.3.1.9). Catalysed by acetyl-CoA C-acetyltransferase: DCC35_12380.
Acetyl-CoA => (S)-Malate. (S)-Malate + CoA <=> Acetyl-CoA + H2O + Glyoxylate (R00472, EC 2.3.3.9). Catalysed by malate synthase: DCC35_08675.
Pyruvate => Oxaloacetate. ATP + Pyruvate + HCO3- <=> ADP + Orthophosphate + Oxaloacetate (R00344, EC 6.4.1.1). Catalysed by pyruvate carboxylase: DCC35_06210.
Pyruvate => Acetate. Pyruvate + Ubiquinone + H2O <=> Acetate + Ubiquinol + CO2 (R03145, EC 1.2.5.1). Catalysed by pyruvate dehydrogenase (quinone): DCC35_14040.
Acetyl-CoA => Malonyl-CoA. ATP + Acetyl-CoA + HCO3- <=> ADP + Orthophosphate + Malonyl-CoA (R00742, EC 6.4.1.2). Catalysed by acetyl-CoA carboxylase, biotin carboxylase subunit: accC (DCC35_16465); acetyl-CoA carboxylase carboxyl transferase subunit alpha: DCC35_11730; acetyl-CoA carboxylase carboxyl transferase subunit beta: DCC35_00060, DCC35_20660; acetyl-CoA carboxylase biotin carboxyl carrier protein: accB (DCC35_16460).
Acetyl-CoA => alpha-Isopropylmalate. alpha-Isopropylmalate + CoA <=> Acetyl-CoA + 3-Methyl-2-oxobutanoic acid + H2O (R01213, EC 2.3.3.13). Catalysed by 2-isopropylmalate synthase: DCC35_20560.
(R)-Lactate <=> Pyruvate. (R)-Lactate + NAD+ <=> Pyruvate + NADH + H+ (R00704, EC 1.1.1.28). Catalysed by D-lactate dehydrogenase: DCC35_20275.
Oxaloacetate <=> Phosphoenolpyruvate. ATP + Oxaloacetate <=> ADP + Phosphoenolpyruvate + CO2 (R00341, EC 4.1.1.49). Catalysed by phosphoenolpyruvate carboxykinase (ATP): pckA (DCC35_14995).
Phosphoenolpyruvate => Pyruvate. Nucleoside triphosphate + Pyruvate <=> NDP + Phosphoenolpyruvate (R02320, EC 2.7.1.40). Catalysed by pyruvate kinase: pyk.
(S)-Malate <=> Fumarate. (S)-Malate <=> Fumarate + H2O (R01082, EC 4.2.1.2). Catalysed by fumarate hydratase, class II: fumC (DCC35_02675).
Ethanol <=> Acetaldehyde. Ethanol + NADP+ <=> Acetaldehyde + NADPH + H+ (R00746, EC 1.1.1.2). Catalysed by alcohol dehydrogenase (NADP+): DCC35_11485; alcohol dehydrogenase (NADP+): DCC35_10840.
Acetaldehyde <=> Acetate. Acetaldehyde + NAD+ + H2O <=> Acetate + NADH + H+ (R00710, EC 1.2.1.3). Catalysed by aldehyde dehydrogenase (NAD+): DCC35_02750.
Acetaldehyde <=> Acetate. Acetaldehyde + NADP+ + H2O <=> Acetate + NADPH + H+ (R00711, EC 1.2.1.-). Catalysed by aldehyde dehydrogenase: DCC35_10555.
(R)-S-Lactoylglutathione => (R)-Lactate. (R)-S-Lactoylglutathione + H2O <=> Glutathione + (R)-Lactate (R01736, EC 3.1.2.6). Catalysed by hydroxyacylglutathione hydrolase: DCC35_06070.

Compounds on the reference map, across all species
Pyruvate; Acetyl-CoA; Acetate; Oxaloacetate; Succinate; Formate; Thiamin diphosphate; Phosphoenolpyruvate; Malonyl-CoA; Acetaldehyde; Fumarate; (S)-Malate; (S)-Lactate; Acetyl phosphate; (R)-Lactate; Acetoacetyl-CoA; (S)-Lactaldehyde; Ethanol; Methylglyoxal; (R)-Lactaldehyde; (R)-2-Hydroxybutane-1,2,4-tricarboxylate; (R)-2-Ethylmalate; alpha-Isopropylmalate; Acetylenedicarboxylate; (R)-S-Lactoylglutathione; 2-Hydroxyethylenedicarboxylate; 2-(alpha-Hydroxyethyl)thiamine diphosphate; Acetyl adenylate; 2-Propylmalate; Enzyme N6-(lipoyl)lysine; Enzyme N6-(dihydrolipoyl)lysine; [Dihydrolipoyllysine-residue acetyltransferase] S-acetyldihydrolipoyllysine

Modules complete in this genome
Pyruvate oxidation, pyruvate => acetyl-CoA (M00307)

Related pathways
Glycolysis / Gluconeogenesis; Citrate cycle (TCA cycle); Fatty acid biosynthesis; Alanine, aspartate and glutamate metabolism; Glycine, serine and threonine metabolism; Valine, leucine and isoleucine biosynthesis; Lysine biosynthesis; Glyoxylate and dicarboxylate metabolism; Propanoate metabolism; Butanoate metabolism; Nicotinate and nicotinamide metabolism
